A KEGG organism pathway
Organism: Bacillus shivajii (Prokaryotes > Bacteria > Bacilli > Bacillus)
The steps and any description are KEGG's general ones. This genome's genes are matched to them by orthology.
Only part of this genome's gene assignments is listed here.

Reactions:
- 4-Methylcatechol => 2-Hydroxy-5-methyl-cis,cis-muconic semialdehyde. 4-Methylcatechol + Oxygen <=> 2-Hydroxy-5-methyl-cis,cis-muconic semialdehyde (R05295, EC 1.13.11.2). Catalysed by catechol 2,3-dioxygenase: LGQ02_04680.
- 2-Hydroxy-5-methyl-cis,cis-muconate <=> 2-Oxo-5-methyl-cis-muconate (R05389, EC 5.3.2.6). Catalysed by 4-oxalocrotonate tautomerase: LGQ02_20205.
- 2,3-Dihydroxytoluene => 2-Hydroxy-6-keto-2,4-heptadienoate. 2,3-Dihydroxytoluene + Oxygen <=> 2-Hydroxy-6-keto-2,4-heptadienoate (R04089, EC 1.13.11.2). Catalysed by catechol 2,3-dioxygenase: LGQ02_04680.

Name of this pathway: Xylene degradation - Bacillus shivajii
KEGG pathway bshi00622
Class: Metabolism > Xenobiotics biodegradation and metabolism
